A KEGG organism pathway
Organism: Cognatishimia activa (Prokaryotes > Bacteria > Alphaproteobacteria > Cognatishimia)
The steps and any description are KEGG's general ones. This genome's genes are matched to them by orthology.
Only part of this genome's gene assignments is listed here.

## Reaction sequence 1
Step 1: Pyruvate + Thiamin diphosphate => 2-(alpha-Hydroxyethyl)thiamine diphosphate. Pyruvate + Thiamin diphosphate <=> 2-(alpha-Hydroxyethyl)thiamine diphosphate + CO2 (R00014, EC 1.2.4.1). Catalysed by pyruvate dehydrogenase E1 component subunit alpha: pdhA (HZ995_13055); pyruvate dehydrogenase E1 component subunit beta: HZ995_13050; pyruvate dehydrogenase E1 component: aceE (HZ995_00775).
Step 2: 2-(alpha-Hydroxyethyl)thiamine diphosphate + Enzyme N6-(lipoyl)lysine <=> [Dihydrolipoyllysine-residue acetyltransferase] S-acetyldihydrolipoyllysine + Thiamin diphosphate (R03270, EC 1.2.4.1). Catalysed by pyruvate dehydrogenase E1 component subunit alpha: pdhA; pyruvate dehydrogenase E1 component subunit beta: HZ995_13050; pyruvate dehydrogenase E1 component: aceE.
Step 3: [Dihydrolipoyllysine-residue acetyltransferase] S-acetyldihydrolipoyllysine => Acetyl-CoA + Enzyme N6-(dihydrolipoyl)lysine. Acetyl-CoA + Enzyme N6-(dihydrolipoyl)lysine <=> CoA + [Dihydrolipoyllysine-residue acetyltransferase] S-acetyldihydrolipoyllysine (R02569, EC 2.3.1.12). Catalysed by pyruvate dehydrogenase E2 component (dihydrolipoyllysine-residue acetyltransferase): aceF (HZ995_00780), HZ995_13045.
- Alternative to steps 1-3: Pyruvate => Acetyl-CoA. Pyruvate + CoA + NAD+ <=> Acetyl-CoA + CO2 + NADH + H+ (R00209, EC 1.2.1.104). Catalysed by pyruvate dehydrogenase E1 component subunit alpha: pdhA; pyruvate dehydrogenase E1 component subunit beta: HZ995_13050; pyruvate dehydrogenase E1 component: aceE; dihydrolipoyl dehydrogenase: lpdA (HZ995_00785), lpdA (HZ995_03700), lpdA (HZ995_13135); pyruvate dehydrogenase E2 component (dihydrolipoyllysine-residue acetyltransferase): aceF, HZ995_13045.
Step 4: Enzyme N6-(dihydrolipoyl)lysine <=> Enzyme N6-(lipoyl)lysine. Enzyme N6-(dihydrolipoyl)lysine + NAD+ <=> Enzyme N6-(lipoyl)lysine + NADH + H+ (R07618, EC 1.8.1.4). Catalysed by dihydrolipoyl dehydrogenase: lpdA.

## Reaction sequence 2
Step 1: Octanoyl-[acp] => [Lipoyl-carrier protein E2]-N6-octanoyl-L-lysine. Octanoyl-[acp] + Lipoyl-carrier protein E2 <=> [Lipoyl-carrier protein E2]-N6-octanoyl-L-lysine + Acyl-carrier protein (R12427, EC 2.3.1.181). Catalysed by lipoyl(octanoyl) transferase: lipB (HZ995_00310).
Step 2: [Lipoyl-carrier protein E2]-N6-octanoyl-L-lysine => Enzyme N6-(dihydrolipoyl)lysine. [Lipoyl-carrier protein E2]-N6-octanoyl-L-lysine + [Fe-S] cluster scaffold protein carrying a [4Fe-4S]2+ cluster + 2 S-Adenosyl-L-methionine + 2 Reduced [2Fe-2S] ferredoxin + 8 H+ <=> Enzyme N6-(dihydrolipoyl)lysine + [Fe-S] cluster scaffold protein + 2 Hydrogen sulfide + 4 Fe2+ + 2 L-Methionine + 2 5'-Deoxyadenosine + 2 Oxidized [2Fe-2S] ferredoxin (R12423, EC 2.8.1.8). Catalysed by lipoyl synthase: lipA (HZ995_15085).
Step 3: From the substrate of step 1: Octanoyl-[acp] => [Glycine cleavage system H]-N6-octanoyl-L-lysine. Octanoyl-[acp] + Glycine cleavage system H <=> [Glycine cleavage system H]-N6-octanoyl-L-lysine + Acyl-carrier protein (R12428, EC 2.3.1.181). Catalysed by lipoyl(octanoyl) transferase: lipB.
Step 4: [Glycine cleavage system H]-N6-octanoyl-L-lysine => Dihydrolipoylprotein. [Glycine cleavage system H]-N6-octanoyl-L-lysine + [Fe-S] cluster scaffold protein carrying a [4Fe-4S]2+ cluster + 2 S-Adenosyl-L-methionine + 2 Reduced [2Fe-2S] ferredoxin + 8 H+ <=> Dihydrolipoylprotein + [Fe-S] cluster scaffold protein + 2 Hydrogen sulfide + 4 Fe2+ + 2 L-Methionine + 2 5'-Deoxyadenosine + 2 Oxidized [2Fe-2S] ferredoxin (R12424, EC 2.8.1.8). Catalysed by lipoyl synthase: lipA.

## Reaction sequence 3
Step 1: Glycine + Lipoylprotein <=> [Protein]-S8-aminomethyldihydrolipoyllysine + CO2 (R03425, EC 1.4.4.2). Catalysed by glycine cleavage system P protein (glycine dehydrogenase): gcvP (HZ995_03290).
Step 2: [Protein]-S8-aminomethyldihydrolipoyllysine + Tetrahydrofolate <=> Dihydrolipoylprotein + 5,10-Methylenetetrahydrofolate + Ammonia (R04125, EC 2.1.2.10). Catalysed by glycine cleavage system T protein (aminomethyltransferase): gcvT (HZ995_03300).
Step 3: Dihydrolipoylprotein <=> Lipoylprotein. Dihydrolipoylprotein + NAD+ <=> Lipoylprotein + NADH + H+ (R03815, EC 1.8.1.4). Catalysed by dihydrolipoyl dehydrogenase: lpdA.
Step 4: From the substrate of step 2: Glycine + Tetrahydrofolate => Ammonia + 5,10-Methylenetetrahydrofolate. Glycine + Tetrahydrofolate + NAD+ <=> 5,10-Methylenetetrahydrofolate + Ammonia + CO2 + NADH + H+ (R01221, EC 1.4.1.27). Catalysed by glycine cleavage system P protein (glycine dehydrogenase): gcvP; dihydrolipoyl dehydrogenase: lpdA; glycine cleavage system T protein (aminomethyltransferase): gcvT; glycine cleavage system H protein: gcvH (HZ995_03295).

## Further reactions
- 2-Oxoglutarate + Thiamin diphosphate => 3-Carboxy-1-hydroxypropyl-ThPP. 2-Oxoglutarate + Thiamin diphosphate <=> 3-Carboxy-1-hydroxypropyl-ThPP + CO2 (R00621, EC 1.2.4.2). Catalysed by 2-oxoglutarate dehydrogenase E1 component: HZ995_03690.
- 3-Carboxy-1-hydroxypropyl-ThPP + Enzyme N6-(lipoyl)lysine <=> [Dihydrolipoyllysine-residue succinyltransferase] S-succinyldihydrolipoyllysine + Thiamin diphosphate (R03316, EC 1.2.4.2). Catalysed by 2-oxoglutarate dehydrogenase E1 component: HZ995_03690.
- Links Thiamin diphosphate + 3-Methyl-2-oxobutanoic acid and 2-Methyl-1-hydroxypropyl-ThPP. 3-Methyl-2-oxobutanoic acid + Thiamin diphosphate <=> 2-Methyl-1-hydroxypropyl-ThPP + CO2 (R07599, EC 1.2.4.4). Catalysed by 2-oxoisovalerate dehydrogenase E1 component: HZ995_12040.
- Links 2-Methyl-1-hydroxypropyl-ThPP + Enzyme N6-(lipoyl)lysine and Thiamin diphosphate + [Dihydrolipoyllysine-residue (2-methylpropanoyl)transferase] S-(2-methylpropanoyl)dihydrolipoyllysine. 2-Methyl-1-hydroxypropyl-ThPP + Enzyme N6-(lipoyl)lysine <=> [Dihydrolipoyllysine-residue (2-methylpropanoyl)transferase] S-(2-methylpropanoyl)dihydrolipoyllysine + Thiamin diphosphate (R07600, EC 1.2.4.4). Catalysed by 2-oxoisovalerate dehydrogenase E1 component: HZ995_12040.
- Links Thiamin diphosphate + 4-Methyl-2-oxopentanoate and 3-Methyl-1-hydroxybutyl-ThPP. 4-Methyl-2-oxopentanoate + Thiamin diphosphate <=> 3-Methyl-1-hydroxybutyl-ThPP + CO2 (R07601, EC 1.2.4.4). Catalysed by 2-oxoisovalerate dehydrogenase E1 component: HZ995_12040.
- Links 3-Methyl-1-hydroxybutyl-ThPP + Enzyme N6-(lipoyl)lysine and Thiamin diphosphate + [Dihydrolipoyllysine-residue (2-methylpropanoyl)transferase] S-(3-methylbutanoyl)dihydrolipoyllysine. 3-Methyl-1-hydroxybutyl-ThPP + Enzyme N6-(lipoyl)lysine <=> [Dihydrolipoyllysine-residue (2-methylpropanoyl)transferase] S-(3-methylbutanoyl)dihydrolipoyllysine + Thiamin diphosphate (R07602, EC 1.2.4.4). Catalysed by 2-oxoisovalerate dehydrogenase E1 component: HZ995_12040.
- Links Thiamin diphosphate + (S)-3-Methyl-2-oxopentanoic acid and 2-Methyl-1-hydroxybutyl-ThPP. (S)-3-Methyl-2-oxopentanoic acid + Thiamin diphosphate <=> 2-Methyl-1-hydroxybutyl-ThPP + CO2 (R07603, EC 1.2.4.4). Catalysed by 2-oxoisovalerate dehydrogenase E1 component: HZ995_12040.
- Links 2-Methyl-1-hydroxybutyl-ThPP + Enzyme N6-(lipoyl)lysine and Thiamin diphosphate + [Dihydrolipoyllysine-residue (2-methylpropanoyl)transferase] S-(2-methylbutanoyl)dihydrolipoyllysine. 2-Methyl-1-hydroxybutyl-ThPP + Enzyme N6-(lipoyl)lysine <=> [Dihydrolipoyllysine-residue (2-methylpropanoyl)transferase] S-(2-methylbutanoyl)dihydrolipoyllysine + Thiamin diphosphate (R07604, EC 1.2.4.4). Catalysed by 2-oxoisovalerate dehydrogenase E1 component: HZ995_12040.
- [Dihydrolipoyllysine-residue succinyltransferase] S-glutaryldihydrolipoyllysine => Enzyme N6-(dihydrolipoyl)lysine + Glutaryl-CoA. Glutaryl-CoA + Enzyme N6-(dihydrolipoyl)lysine <=> CoA + [Dihydrolipoyllysine-residue succinyltransferase] S-glutaryldihydrolipoyllysine (R02571, EC 2.3.1.61). Catalysed by 2-oxoglutarate dehydrogenase E2 component (dihydrolipoamide succinyltransferase): odhB (HZ995_03695).
- [Dihydrolipoyllysine-residue succinyltransferase] S-succinyldihydrolipoyllysine => Succinyl-CoA + Enzyme N6-(dihydrolipoyl)lysine. Succinyl-CoA + Enzyme N6-(dihydrolipoyl)lysine <=> CoA + [Dihydrolipoyllysine-residue succinyltransferase] S-succinyldihydrolipoyllysine (R02570, EC 2.3.1.61). Catalysed by 2-oxoglutarate dehydrogenase E2 component (dihydrolipoamide succinyltransferase): odhB.

Name of this pathway: Lipoic acid metabolism - Cognatishimia activa
KEGG pathway cact00785
Class: Metabolism > Metabolism of cofactors and vitamins

## Modules complete in this genome
- Glycine cleavage system (M00621)
- Pyruvate oxidation, pyruvate => acetyl-CoA (M00307)
- Lipoic acid biosynthesis, plants and bacteria, octanoyl-ACP => dihydrolipoyl-E2/H (M00881)
